RNA processing > mRNA sequestration > mRNA endoribonuclease (G3BP)
Lonicera japonica, MapMan bin assignment (PLAZA 5.0)

Identifier: 16.8.1
Parent bin: RNA processing > mRNA sequestration

Genes assigned to this bin (10):
- Lj1A73T40
- Lj1A89T72
- Lj2A1125T49
- Lj2C1142G15
- Lj3A640G22
- Lj4A119G48
- Lj5A102T90
- Lj6A621T57
- Lj6A778T61
- Lj9A472G91
